MapMan bin: Cell division > cell cycle organisation > chromatin condensation > condensin I/II complex > condensin-I-specific components > regulatory Kleisin component CAP-H
Species: Chenopodium quinoa
Database: MapMan bin assignment (MapMan store resource 546)
Identifier: 13.2.2.1.3.3
Parent bin: Cell division > cell cycle organisation > chromatin condensation > condensin I/II complex > condensin-I-specific components

Genes assigned to this bin (4):
- aur62015832-ra
- aur62015833-ra
- aur62020385-ra
- aur62020387-ra
